# O-Antigen nucleotide sugar biosynthesis - Cellulomonas xiejunii
KEGG pathway cxie00541
Organism: Cellulomonas xiejunii (Prokaryotes > Bacteria > Actinomycetota > Cellulomonas)
Projected from a reference pathway through KEGG orthologs, so not all of it need apply to this organism.
Class: Metabolism > Glycan biosynthesis and metabolism

The O-antigen is a repetitive glycan polymer with a repeat unit of two to six sugar residues, and comprises the outermost and immunogenic domain of the lipopolysaccharide (map00540). Most of the sugar residues are derived from nucleotide sugars and the genes for their biosynthesis seem to be well conserved among Gram-negative bacterial species. They include UDP-sugars synthesized from Glc-1P via UDP-Glc or from GlcNAc-1P via UDP-GlcNAc, GDP-sugars synthesized from Fru-6P via GDP-Man, and dTDP-sugars and CDP-sugars synthesized from Glc-1P via dTDP-Glc and CDP-Glc, respectively. CMP-sugars are also synthesized from UDP-GlcNAc. The O-antigen nucleotide sugar biosynthesis genes often form gene clusters with glycosyltransferase genes and other processing genes such as for translocation and polymerization.

dTDP-L-Rha biosynthesis, Glc-1P => dTDP-L-Rha (module M00793, complete in this genome)
(1) D-Glucose 1-phosphate => dTDP-glucose. dTTP + D-Glucose 1-phosphate <=> Diphosphate + dTDP-glucose (R02328, EC 2.7.7.24). Catalysed by glucose-1-phosphate thymidylyltransferase: rfbA (NP048_11850).
(2) dTDP-glucose => dTDP-4-oxo-6-deoxy-D-glucose. dTDP-glucose <=> dTDP-4-oxo-6-deoxy-D-glucose + H2O (R06513, EC 4.2.1.46). Catalysed by dTDP-glucose 4,6-dehydratase: rfbB (NP048_12050).
(3) dTDP-4-oxo-6-deoxy-D-glucose <=> dTDP-4-dehydro-beta-L-rhamnose (R06514, EC 5.1.3.13). Catalysed by dTDP-4-dehydrorhamnose 3,5-epimerase: NP048_11865.
(4) dTDP-4-dehydro-beta-L-rhamnose => dTDP-L-rhamnose. dTDP-L-rhamnose + NADP+ <=> dTDP-4-dehydro-beta-L-rhamnose + NADPH + H+ (R02777, EC 1.1.1.133). Catalysed by dTDP-4-dehydrorhamnose reductase: rfbD (NP048_11860).

CDP-Abe biosynthesis, Glc-1P => CDP-Abe (module M01030, partly present)
(1) D-Glucose 1-phosphate <=> CDP-glucose. CTP + D-Glucose 1-phosphate <=> Diphosphate + CDP-glucose (R00956, EC 2.7.7.33). Catalysed by glucose-1-phosphate cytidylyltransferase: rfbF (NP048_12040).
(2) CDP-glucose => CDP-4-dehydro-6-deoxy-D-glucose. CDP-glucose <=> CDP-4-dehydro-6-deoxy-D-glucose + H2O (R02426, EC 4.2.1.45). Catalysed by CDP-glucose 4,6-dehydratase: rfbG (NP048_11975).
(3) CDP-4-dehydro-6-deoxy-D-glucose => CDP-4-dehydro-3,6-dideoxy-D-glucose. CDP-4-dehydro-3,6-dideoxy-D-glucose + NAD+ + H2O <=> CDP-4-dehydro-6-deoxy-D-glucose + NADH + H+ (R03391, EC 1.17.1.1). Catalysed by CDP-4-dehydro-6-deoxyglucose reductase, E1: rfbH (NP048_11970). Alternatively: CDP-4-dehydro-3,6-dideoxy-D-glucose + NADP+ + H2O <=> CDP-4-dehydro-6-deoxy-D-glucose + NADPH + H+ (R03392, EC 1.17.1.1). Catalysed by CDP-4-dehydro-6-deoxyglucose reductase, E1: rfbH.
(4) CDP-4-dehydro-3,6-dideoxy-D-glucose => CDP-abequose. Reaction R08711. No gene is listed for this step.

Further reactions
- UDP-glucose => UDP-glucuronate. UDP-glucose + H2O + 2 NAD+ <=> UDP-glucuronate + 2 NADH + 2 H+ (R00286, EC 1.1.1.22). Catalysed by UDPglucose 6-dehydrogenase: NP048_03935.
- GDP-mannose => GDP-4-dehydro-6-deoxy-D-mannose. GDP-mannose <=> GDP-4-dehydro-6-deoxy-D-mannose + H2O (R00888, EC 4.2.1.47). Catalysed by GDPmannose 4,6-dehydratase: NP048_11935, NP048_11940.
- D-Mannose 1-phosphate <=> GDP-mannose. GTP + D-Mannose 1-phosphate <=> Diphosphate + GDP-mannose (R00885, EC 2.7.7.13). Catalysed by mannose-1-phosphate guanylyltransferase: NP048_05195.
- D-Glucose 1-phosphate <=> UDP-glucose. UTP + D-Glucose 1-phosphate <=> Diphosphate + UDP-glucose (R00289, EC 2.7.7.9). Catalysed by UTP--glucose-1-phosphate uridylyltransferase: NP048_04380.
- N-Acetyl-alpha-D-glucosamine 1-phosphate => UDP-N-acetyl-alpha-D-glucosamine. UTP + N-Acetyl-alpha-D-glucosamine 1-phosphate <=> Diphosphate + UDP-N-acetyl-alpha-D-glucosamine (R00416, EC 2.7.7.23). Catalysed by bifunctional UDP-N-acetylglucosamine pyrophosphorylase / glucosamine-1-phosphate N-acetyltransferase: glmU (NP048_04530).

Compounds on the reference map, across all species
UDP-glucose; UDP-N-acetyl-alpha-D-glucosamine; UDP-alpha-D-galactose; D-Fructose 6-phosphate; GDP-mannose; D-Glucose 1-phosphate; CMP-N-acetylneuraminate; UDP-glucuronate; UDP-N-acetyl-D-galactosamine; N-Acetylneuraminate; D-Mannose 6-phosphate; GDP-L-fucose; CDP-glucose; UDP-D-galacturonate; D-Mannose 1-phosphate; N-Acetyl-D-mannosamine; dTDP-4-dehydro-beta-L-rhamnose; dTDP-glucose; UDP-N-acetyl-D-mannosamine; CDP-4-dehydro-6-deoxy-D-glucose; GDP-4-dehydro-6-deoxy-D-mannose; CDP-abequose; UDP-L-iduronate; GDP-6-deoxy-D-talose; GDP-6-deoxy-D-mannose; dTDP-6-deoxy-beta-L-talose; dTDP-L-rhamnose; CDP-3,6-dideoxy-D-glucose; CDP-3,6-dideoxy-D-mannose; UDP-alpha-D-galactofuranose; dTDP-4-amino-4,6-dideoxy-D-glucose; CDP-4-dehydro-3,6-dideoxy-D-glucose; dTDP-4-amino-4,6-dideoxy-D-galactose; N-Acetyl-alpha-D-glucosamine 1-phosphate; UDP-N-acetyl-2-amino-2-deoxy-D-glucuronate; UDP-2-acetamido-4-dehydro-2,6-dideoxyglucose; UDP-2-acetamido-4-amino-2,4,6-trideoxy-alpha-D-glucose; dTDP-4-acetamido-4,6-dideoxy-D-glucose; UDP-N-acetyl-D-mannosaminouronate; dTDP-D-fucose; dTDP-4-oxo-6-deoxy-D-glucose; dTDP-3-oxo-6-deoxy-D-glucose; dTDP-3-amino-3,6-dideoxy-D-glucose; UDP-N-acetyl-D-galactosaminuronic acid; CDP-4-dehydro-3,6-dideoxy-D-glucose epimer; CDP-ascarylose; UDP-2,3-diacetamido-2,3-dideoxy-alpha-D-glucuronate; UDP-2,3-diacetamido-2,3-dideoxy-alpha-D-mannuronate; UDP-2-acetamido-2,6-dideoxy-beta-L-arabino-hexos-4-ulose; dTDP-3-amino-3,6-dideoxy-alpha-D-galactopyranose; dTDP-3-dehydro-6-deoxy-alpha-D-galactopyranose; UDP-4-amino-4,6-dideoxy-N-acetyl-beta-L-altrosamine; UDP-2,4-bis(acetamido)-2,4,6-trideoxy-beta-L-altropyranose; 2,4-Bis(acetamido)-2,4,6-trideoxy-beta-L-altropyranose; Pseudaminic acid; CMP-pseudaminic acid; dTDP-3-acetamido-3,6-dideoxy-alpha-D-galactopyranose; UDP-2-acetamido-3-amino-2,3-dideoxy-alpha-D-glucuronate; UDP-2-acetamido-2-deoxy-alpha-D-ribo-hex-3-uluronate; dTDP-4-acetamido-4,6-dideoxy-alpha-D-galactose; GDP-4-dehydro-3,6-dideoxy-alpha-D-mannose; GDP-beta-L-colitose; GDP-4-amino-4,6-dideoxy-alpha-D-mannose; GDP-4-acetamido-4,6-dideoxy-alpha-D-mannose; dTDP-alpha-D-fucofuranose; UDP-2-acetamido-2,6-dideoxy-beta-L-talose; UDP-2-acetamido-2,6-dideoxy-beta-L-lyxo-4-hexulose; UDP-N-acetyl-beta-L-fucosamine; UDP-2-acetamido-2-deoxy-alpha-D-galacturonamide; UDP-2,3-dideoxy-2-acetamido-3-acetamidino-alpha-D-mannuronic acid; UDP-2-acetamido-4-(D-alanylamino)-2,4,6-trideoxy-alpha-D-glucopyranose; UDP-2-acetamido-4-(D-alanylamino)-2,4,6-trideoxy-alpha-D-mannopyranose; 2-Acetamido-4-(D-alanylamino)-2,4,6-trideoxy-D-mannopyranose; 5-N-Acetyl-7-N-(D-alanyl)-legionaminic acid; CMP-5-N-acetyl-7-N-(D-alanyl)-legionaminic acid; UDP-2,4-diacetamido-2,4,6-trideoxy-beta-L-idose; UDP-2,4-diacetamido-2,4,6-trideoxy-beta-L-gulose; 2,4-Diacetamido-2,4,6-trideoxy-beta-L-gulose; 5,7-Diacetamido-3,5,7,9-tetradeoxy-L-glycero-D-galacto-non-2-ulosonic acid; CMP-5,7-diacetamido-3,5,7,9-tetradeoxy-L-glycero-D-galacto-non-2-ulosonic acid; dTDP-3-acetamido-3,6-dideoxy-alpha-D-glucose; UDP-2-acetamido-2,6-dideoxy-beta-L-mannose; UDP-2-acetamido-2,6-dideoxy-beta-L-glucose; UDP-2-acetamido-2,6-dideoxy-alpha-D-galactose; UDP-2-acetamido-2,6-dideoxy-alpha-D-glucose; UDP-2,6-dideoxy-2-acetamidino-beta-L-galactose; UDP-4-amino-4,6-dideoxy-N-acetyl-beta-L-idosamine; GDP-N-formyl-alpha-D-perosamine; UDP-2-acetamido-4-amino-2,4,6-trideoxy-D-galactose; UDP-2-acetamido-2-deoxy-L-altruronic acid

Modules complete in this genome
- dTDP-L-Rha biosynthesis, Glc-1P => dTDP-L-Rha (M00793)

Related pathways
- Amino sugar and nucleotide sugar metabolism
